A KEGG organism pathway
Organism: Bacillus haikouensis (Prokaryotes > Bacteria > Bacilli > Bacillus)
The steps and any description are KEGG's general ones. This genome's genes are matched to them by orthology.

Reaction sequence 1 (genes listed for only part of it)
(1) L-Leucine <=> 4-Methyl-2-oxopentanoate. L-Leucine + 2-Oxoglutarate <=> 4-Methyl-2-oxopentanoate + L-Glutamate (R01090, EC 2.6.1.42). Catalysed by branched-chain amino acid aminotransferase: ilvE (KJK41_02350).
(2) 4-Methyl-2-oxopentanoate + Enzyme N6-(lipoyl)lysine => [Dihydrolipoyllysine-residue (2-methylpropanoyl)transferase] S-(3-methylbutanoyl)dihydrolipoyllysine. 4-Methyl-2-oxopentanoate + Thiamin diphosphate <=> 3-Methyl-1-hydroxybutyl-ThPP + CO2 (R07601, EC 1.2.4.4). Catalysed by 2-oxoisovalerate dehydrogenase E1 component subunit alpha: KJK41_14905; 2-oxoisovalerate dehydrogenase E1 component subunit beta: KJK41_14900, KJK41_02310. Then: 3-Methyl-1-hydroxybutyl-ThPP + Enzyme N6-(lipoyl)lysine <=> [Dihydrolipoyllysine-residue (2-methylpropanoyl)transferase] S-(3-methylbutanoyl)dihydrolipoyllysine + Thiamin diphosphate (R07602, EC 1.2.4.4). Catalysed by 2-oxoisovalerate dehydrogenase E1 component subunit alpha: KJK41_14905; 2-oxoisovalerate dehydrogenase E1 component subunit beta: KJK41_14900, KJK41_02310.
(3) [Dihydrolipoyllysine-residue (2-methylpropanoyl)transferase] S-(3-methylbutanoyl)dihydrolipoyllysine => 3-Methylbutanoyl-CoA + Enzyme N6-(dihydrolipoyl)lysine. 3-Methylbutanoyl-CoA + Enzyme N6-(dihydrolipoyl)lysine <=> CoA + [Dihydrolipoyllysine-residue (2-methylpropanoyl)transferase] S-(3-methylbutanoyl)dihydrolipoyllysine (R04097, EC 2.3.1.168). Catalysed by 2-oxoisovalerate dehydrogenase E2 component (dihydrolipoyl transacylase): KJK41_14895.
(4) Enzyme N6-(dihydrolipoyl)lysine => Enzyme N6-(lipoyl)lysine. Enzyme N6-(dihydrolipoyl)lysine + NAD+ <=> Enzyme N6-(lipoyl)lysine + NADH + H+ (R07618, EC 1.8.1.4). Catalysed by dihydrolipoyl dehydrogenase: lpdA (KJK41_14910), lpdA (KJK41_02320), lpdA (KJK41_08415).
(5) From the product of step 3: 3-Methylbutanoyl-CoA => 3-Methylcrotonyl-CoA. 3-Methylbutanoyl-CoA + FAD <=> 3-Methylcrotonyl-CoA + FADH2 (R04095, EC 1.3.8.7). Catalysed by acyl-CoA dehydrogenase: KJK41_07895.
(6) 3-Methylcrotonyl-CoA => 3-Methylglutaconyl-CoA. Reaction R04138. No gene is listed for this step.
(7) 3-Methylglutaconyl-CoA <=> (S)-3-Hydroxy-3-methylglutaryl-CoA. Reaction R02085. No gene is listed for this step.
(8) (S)-3-Hydroxy-3-methylglutaryl-CoA => Acetoacetate. (S)-3-Hydroxy-3-methylglutaryl-CoA <=> Acetyl-CoA + Acetoacetate (R01360, EC 4.1.3.4). Catalysed by hydroxymethylglutaryl-CoA lyase: KJK41_14720.

Reaction sequence 2
(1) Propanoyl-CoA => (S)-Methylmalonyl-CoA. ATP + Propanoyl-CoA + HCO3- <=> ADP + Orthophosphate + (S)-Methylmalonyl-CoA (R01859, EC 6.4.1.3). Catalysed by propionyl-CoA carboxylase beta subunit: KJK41_14830.
(2) (S)-Methylmalonyl-CoA <=> (R)-Methylmalonyl-CoA. (R)-Methylmalonyl-CoA <=> (S)-Methylmalonyl-CoA (R02765, EC 5.1.99.1). Catalysed by methylmalonyl-CoA/ethylmalonyl-CoA epimerase: KJK41_11775, mce (KJK41_14835).
(3) (R)-Methylmalonyl-CoA <=> Succinyl-CoA (R00833, EC 5.4.99.2). Catalysed by methylmalonyl-CoA mutase: scpA (KJK41_14880), KJK41_14885.

Further reactions
  L-Leucine <=> 4-Methyl-2-oxopentanoate. L-Leucine + H2O + NAD+ <=> 4-Methyl-2-oxopentanoate + Ammonia + NADH + H+ (R01088, EC 1.4.1.9). Catalysed by leucine dehydrogenase: bcd (KJK41_14920).
  3-Methyl-2-oxobutanoic acid + Thiamin diphosphate => 2-Methyl-1-hydroxypropyl-ThPP. 3-Methyl-2-oxobutanoic acid + Thiamin diphosphate <=> 2-Methyl-1-hydroxypropyl-ThPP + CO2 (R07599, EC 1.2.4.4). Catalysed by 2-oxoisovalerate dehydrogenase E1 component subunit alpha: KJK41_14905; 2-oxoisovalerate dehydrogenase E1 component subunit beta: KJK41_14900, KJK41_02310.
  2-Methyl-1-hydroxypropyl-ThPP + Enzyme N6-(lipoyl)lysine <=> [Dihydrolipoyllysine-residue (2-methylpropanoyl)transferase] S-(2-methylpropanoyl)dihydrolipoyllysine + Thiamin diphosphate (R07600, EC 1.2.4.4). Catalysed by 2-oxoisovalerate dehydrogenase E1 component subunit alpha: KJK41_14905; 2-oxoisovalerate dehydrogenase E1 component subunit beta: KJK41_14900, KJK41_02310.
  (S)-3-Methyl-2-oxopentanoic acid + Thiamin diphosphate => 2-Methyl-1-hydroxybutyl-ThPP. (S)-3-Methyl-2-oxopentanoic acid + Thiamin diphosphate <=> 2-Methyl-1-hydroxybutyl-ThPP + CO2 (R07603, EC 1.2.4.4). Catalysed by 2-oxoisovalerate dehydrogenase E1 component subunit alpha: KJK41_14905; 2-oxoisovalerate dehydrogenase E1 component subunit beta: KJK41_14900, KJK41_02310.
  Enzyme N6-(lipoyl)lysine + 2-Methyl-1-hydroxybutyl-ThPP => [Dihydrolipoyllysine-residue (2-methylpropanoyl)transferase] S-(2-methylbutanoyl)dihydrolipoyllysine + Thiamin diphosphate. 2-Methyl-1-hydroxybutyl-ThPP + Enzyme N6-(lipoyl)lysine <=> [Dihydrolipoyllysine-residue (2-methylpropanoyl)transferase] S-(2-methylbutanoyl)dihydrolipoyllysine + Thiamin diphosphate (R07604, EC 1.2.4.4). Catalysed by 2-oxoisovalerate dehydrogenase E1 component subunit alpha: KJK41_14905; 2-oxoisovalerate dehydrogenase E1 component subunit beta: KJK41_14900, KJK41_02310.
  [Dihydrolipoyllysine-residue (2-methylpropanoyl)transferase] S-(2-methylbutanoyl)dihydrolipoyllysine => (S)-2-Methylbutanoyl-CoA + Enzyme N6-(dihydrolipoyl)lysine. (S)-2-Methylbutanoyl-CoA + Enzyme N6-(dihydrolipoyl)lysine <=> CoA + [Dihydrolipoyllysine-residue (2-methylpropanoyl)transferase] S-(2-methylbutanoyl)dihydrolipoyllysine (R03174, EC 2.3.1.168). Catalysed by 2-oxoisovalerate dehydrogenase E2 component (dihydrolipoyl transacylase): KJK41_14895.
  (S)-2-Methylbutanoyl-CoA => 2-Methylbut-2-enoyl-CoA. (S)-2-Methylbutanoyl-CoA + Acceptor <=> 2-Methylbut-2-enoyl-CoA + Reduced acceptor (R03172, EC 1.3.8.1, 1.3.8.7). Catalysed by butyryl-CoA dehydrogenase: KJK41_20975; acyl-CoA dehydrogenase: KJK41_07895.
  2-Methylbut-2-enoyl-CoA => (2S,3S)-3-Hydroxy-2-methylbutanoyl-CoA. (2S,3S)-3-Hydroxy-2-methylbutanoyl-CoA <=> 2-Methylbut-2-enoyl-CoA + H2O (R04204, EC 4.2.1.17). Catalysed by enoyl-CoA hydratase: KJK41_02240.
  2-Methylacetoacetyl-CoA => Propanoyl-CoA + Acetyl-CoA. Propanoyl-CoA + Acetyl-CoA <=> CoA + 2-Methylacetoacetyl-CoA (R00927, EC 2.3.1.16). Catalysed by acetyl-CoA acyltransferase: KJK41_18290, KJK41_07900.
  Acetyl-CoA <=> Acetoacetyl-CoA. 2 Acetyl-CoA <=> CoA + Acetoacetyl-CoA (R00238, EC 2.3.1.16, 2.3.1.9). Catalysed by acetyl-CoA C-acetyltransferase: KJK41_14715, KJK41_20990, KJK41_07365; acetyl-CoA acyltransferase: KJK41_18290, KJK41_07900.
  [Dihydrolipoyllysine-residue (2-methylpropanoyl)transferase] S-(2-methylpropanoyl)dihydrolipoyllysine => 2-Methylpropanoyl-CoA + Enzyme N6-(dihydrolipoyl)lysine. 2-Methylpropanoyl-CoA + Enzyme N6-(dihydrolipoyl)lysine <=> CoA + [Dihydrolipoyllysine-residue (2-methylpropanoyl)transferase] S-(2-methylpropanoyl)dihydrolipoyllysine (R02662, EC 2.3.1.168). Catalysed by 2-oxoisovalerate dehydrogenase E2 component (dihydrolipoyl transacylase): KJK41_14895.
  2-Methylpropanoyl-CoA => 2-Methylprop-2-enoyl-CoA. 2-Methylpropanoyl-CoA + Acceptor <=> 2-Methylprop-2-enoyl-CoA + Reduced acceptor (R02661, EC 1.3.8.1, 1.3.8.7). Catalysed by butyryl-CoA dehydrogenase: KJK41_20975; acyl-CoA dehydrogenase: KJK41_07895.
  2-Methylprop-2-enoyl-CoA => (S)-3-Hydroxyisobutyryl-CoA. 2-Methylprop-2-enoyl-CoA + H2O <=> (S)-3-Hydroxyisobutyryl-CoA (R04224, EC 4.2.1.17). Catalysed by enoyl-CoA hydratase: KJK41_02240.
  (S)-Methylmalonate semialdehyde => Methylmalonate. (S)-Methylmalonate semialdehyde + NAD+ + H2O <=> Methylmalonate + NADH + H+ (R03869, EC 1.2.1.3). Catalysed by aldehyde dehydrogenase (NAD+): KJK41_17780, KJK41_02250.
  3-Methylcrotonyl-CoA <=> 3-Hydroxyisovaleryl-CoA. 3-Hydroxyisovaleryl-CoA <=> 3-Methylcrotonyl-CoA + H2O (R04137, EC 4.2.1.17). Catalysed by enoyl-CoA hydratase: KJK41_02240.
  Acetoacetate <=> Acetoacetyl-CoA. Succinyl-CoA + Acetoacetate <=> Succinate + Acetoacetyl-CoA (R00410, EC 2.8.3.5). Catalysed by 3-oxoacid CoA-transferase subunit A: KJK41_14710; 3-oxoacid CoA-transferase subunit B: KJK41_14705.
  L-Valine <=> 3-Methyl-2-oxobutanoic acid. L-Valine + 2-Oxoglutarate <=> 3-Methyl-2-oxobutanoic acid + L-Glutamate (R01214, EC 2.6.1.42). Catalysed by branched-chain amino acid aminotransferase: ilvE.
  L-Valine <=> 3-Methyl-2-oxobutanoic acid. L-Valine + H2O + NAD+ <=> 3-Methyl-2-oxobutanoic acid + Ammonia + NADH + H+ (R01434, EC 1.4.1.9). Catalysed by leucine dehydrogenase: bcd.
  2-Methyl-3-oxopropanoate => Propanoyl-CoA. 2-Methyl-3-oxopropanoate + CoA + NAD+ <=> Propanoyl-CoA + CO2 + NADH + H+ (R00922, EC 1.2.1.27). Catalysed by malonate-semialdehyde dehydrogenase (acetylating) / methylmalonate-semialdehyde dehydrogenase: KJK41_09830, KJK41_05575.
  L-Isoleucine <=> (S)-3-Methyl-2-oxopentanoic acid. L-Isoleucine + 2-Oxoglutarate <=> (S)-3-Methyl-2-oxopentanoic acid + L-Glutamate (R02199, EC 2.6.1.42). Catalysed by branched-chain amino acid aminotransferase: ilvE.

Compounds on the reference map, across all species
Acetyl-CoA; Thiamin diphosphate; Succinyl-CoA; Propanoyl-CoA; L-Leucine; 3-Methyl-2-oxobutanoic acid; Acetoacetate; L-Valine; 4-Methyl-2-oxopentanoate; Acetoacetyl-CoA; 2-Methyl-3-oxopropanoate; (S)-3-Hydroxy-3-methylglutaryl-CoA; L-Isoleucine; 2-Methylpropanoyl-CoA; (S)-3-Methyl-2-oxopentanoic acid; (S)-Methylmalonyl-CoA; (R)-3-Amino-2-methylpropanoate; (R)-Methylmalonyl-CoA; Methylmalonate; 3-Methylbutanoyl-CoA; 3-Methylcrotonyl-CoA; 3-Methylglutaconyl-CoA; L-3-Aminoisobutanoate; 2-Methylacetoacetyl-CoA; 2-Methylbut-2-enoyl-CoA; 2-Methylprop-2-enoyl-CoA; (2S,3S)-3-Hydroxy-2-methylbutanoyl-CoA; Branched chain fatty acid; 3-Hydroxyisovaleryl-CoA; (S)-3-Hydroxyisobutyryl-CoA; (S)-3-Hydroxyisobutyrate; (S)-Methylmalonate semialdehyde; Enzyme N6-(lipoyl)lysine; Enzyme N6-(dihydrolipoyl)lysine; 3-Methyl-1-hydroxybutyl-ThPP; [Dihydrolipoyllysine-residue (2-methylpropanoyl)transferase] S-(3-methylbutanoyl)dihydrolipoyllysine; 2-Methyl-1-hydroxypropyl-ThPP; [Dihydrolipoyllysine-residue (2-methylpropanoyl)transferase] S-(2-methylpropanoyl)dihydrolipoyllysine; 2-Methyl-1-hydroxybutyl-ThPP; [Dihydrolipoyllysine-residue (2-methylpropanoyl)transferase] S-(2-methylbutanoyl)dihydrolipoyllysine; (S)-2-Methylbutanoyl-CoA; 3-Hydroxyisovalerate

This pathway is Valine, leucine and isoleucine degradation - Bacillus haikouensis.
KEGG pathway bhai00280
Class: Metabolism > Amino acid metabolism

Related pathways
  Citrate cycle (TCA cycle); Pyrimidine metabolism; Valine, leucine and isoleucine biosynthesis; Propanoate metabolism; Terpenoid backbone biosynthesis
